# Fatty acid biosynthesis - Treponema vincentii
KEGG pathway trz00061
Organism: Treponema vincentii (Prokaryotes > Bacteria > Spirochaetota > Treponema)
Genes are placed on KEGG's reference pathway by orthology. The organism may not use every step.
Class: Metabolism > Lipid metabolism

## Fatty acid biosynthesis, elongation (module M00083, complete in this genome)
1) Acetyl-[acyl-carrier protein] + Malonyl-[acyl-carrier protein] => Acetoacetyl-[acp]. Acetyl-[acyl-carrier protein] + Malonyl-[acyl-carrier protein] <=> Acetoacetyl-[acp] + CO2 + Acyl-carrier protein (R04355, EC 2.3.1.179). Catalysed by 3-oxoacyl-[acyl-carrier-protein] synthase II: fabF (GWP43_02020).
2) Acetoacetyl-[acp] <=> (3R)-3-Hydroxybutanoyl-[acyl-carrier protein]. (3R)-3-Hydroxybutanoyl-[acyl-carrier protein] + NADP+ <=> Acetoacetyl-[acp] + NADPH + H+ (R04533, EC 1.1.1.100). Catalysed by 3-oxoacyl-[acyl-carrier protein] reductase: GWP43_02015.
3) (3R)-3-Hydroxybutanoyl-[acyl-carrier protein] <=> But-2-enoyl-[acyl-carrier protein]. (3R)-3-Hydroxybutanoyl-[acyl-carrier protein] <=> But-2-enoyl-[acyl-carrier protein] + H2O (R04428, EC 4.2.1.59). Catalysed by 3-hydroxyacyl-[acyl-carrier-protein] dehydratase: GWP43_07770.
4) But-2-enoyl-[acyl-carrier protein] <=> Butyryl-[acp]. Butyryl-[acp] + NAD+ <=> But-2-enoyl-[acyl-carrier protein] + NADH + H+ (R04429, EC 1.3.1.9). Catalysed by enoyl-[acyl-carrier protein] reductase / trans-2-enoyl-CoA reductase (NAD+): GWP43_01560.
5) Butyryl-[acp] + Malonyl-[acyl-carrier protein] => 3-Oxohexanoyl-[acp]. Butyryl-[acp] + Malonyl-[acyl-carrier protein] <=> 3-Oxohexanoyl-[acp] + CO2 + Acyl-carrier protein (R04952, EC 2.3.1.179). Catalysed by 3-oxoacyl-[acyl-carrier-protein] synthase II: fabF.
6) 3-Oxohexanoyl-[acp] <=> (3R)-3-Hydroxyhexanoyl-[acyl-carrier protein]. (3R)-3-Hydroxyhexanoyl-[acyl-carrier protein] + NADP+ <=> 3-Oxohexanoyl-[acp] + NADPH + H+ (R04953, EC 1.1.1.100). Catalysed by 3-oxoacyl-[acyl-carrier protein] reductase: GWP43_02015.
7) (3R)-3-Hydroxyhexanoyl-[acyl-carrier protein] <=> trans-Hex-2-enoyl-[acp]. (3R)-3-Hydroxyhexanoyl-[acyl-carrier protein] <=> trans-Hex-2-enoyl-[acp] + H2O (R04954, EC 4.2.1.59). Catalysed by 3-hydroxyacyl-[acyl-carrier-protein] dehydratase: GWP43_07770.
8) trans-Hex-2-enoyl-[acp] <=> Hexanoyl-[acp]. Hexanoyl-[acp] + NAD+ <=> trans-Hex-2-enoyl-[acp] + NADH + H+ (R04955, EC 1.3.1.9). Catalysed by enoyl-[acyl-carrier protein] reductase / trans-2-enoyl-CoA reductase (NAD+): GWP43_01560.
9) Hexanoyl-[acp] + Malonyl-[acyl-carrier protein] => 3-Oxooctanoyl-[acp]. Hexanoyl-[acp] + Malonyl-[acyl-carrier protein] <=> 3-Oxooctanoyl-[acp] + CO2 + Acyl-carrier protein (R04957, EC 2.3.1.179). Catalysed by 3-oxoacyl-[acyl-carrier-protein] synthase II: fabF.
10) 3-Oxooctanoyl-[acp] <=> (3R)-3-Hydroxyoctanoyl-[acyl-carrier protein]. (3R)-3-Hydroxyoctanoyl-[acyl-carrier protein] + NADP+ <=> 3-Oxooctanoyl-[acp] + NADPH + H+ (R04536, EC 1.1.1.100). Catalysed by 3-oxoacyl-[acyl-carrier protein] reductase: GWP43_02015.
11) (3R)-3-Hydroxyoctanoyl-[acyl-carrier protein] <=> trans-Oct-2-enoyl-[acp]. (3R)-3-Hydroxyoctanoyl-[acyl-carrier protein] <=> trans-Oct-2-enoyl-[acp] + H2O (R04537, EC 4.2.1.59). Catalysed by 3-hydroxyacyl-[acyl-carrier-protein] dehydratase: GWP43_07770.
12) trans-Oct-2-enoyl-[acp] <=> Octanoyl-[acp]. Octanoyl-[acp] + NAD+ <=> trans-Oct-2-enoyl-[acp] + NADH + H+ (R04958, EC 1.3.1.9). Catalysed by enoyl-[acyl-carrier protein] reductase / trans-2-enoyl-CoA reductase (NAD+): GWP43_01560.
13) Octanoyl-[acp] + Malonyl-[acyl-carrier protein] => 3-Oxodecanoyl-[acp]. Octanoyl-[acp] + Malonyl-[acyl-carrier protein] <=> 3-Oxodecanoyl-[acp] + CO2 + Acyl-carrier protein (R04960, EC 2.3.1.179). Catalysed by 3-oxoacyl-[acyl-carrier-protein] synthase II: fabF.
14) 3-Oxodecanoyl-[acp] <=> (3R)-3-Hydroxydecanoyl-[acyl-carrier protein]. (3R)-3-Hydroxydecanoyl-[acyl-carrier protein] + NADP+ <=> 3-Oxodecanoyl-[acp] + NADPH (R04534, EC 1.1.1.100). Catalysed by 3-oxoacyl-[acyl-carrier protein] reductase: GWP43_02015.
15) (3R)-3-Hydroxydecanoyl-[acyl-carrier protein] <=> trans-Dec-2-enoyl-[acp]. (3R)-3-Hydroxydecanoyl-[acyl-carrier protein] <=> trans-Dec-2-enoyl-[acp] + H2O (R04535, EC 4.2.1.59). Catalysed by 3-hydroxyacyl-[acyl-carrier-protein] dehydratase: GWP43_07770.
16) trans-Dec-2-enoyl-[acp] <=> Decanoyl-[acp]. Decanoyl-[acp] + NAD+ <=> trans-Dec-2-enoyl-[acp] + NADH + H+ (R04961, EC 1.3.1.9). Catalysed by enoyl-[acyl-carrier protein] reductase / trans-2-enoyl-CoA reductase (NAD+): GWP43_01560.
17) Decanoyl-[acp] + Malonyl-[acyl-carrier protein] => 3-Oxododecanoyl-[acp]. Decanoyl-[acp] + Malonyl-[acyl-carrier protein] <=> 3-Oxododecanoyl-[acp] + CO2 + Acyl-carrier protein (R04963, EC 2.3.1.179). Catalysed by 3-oxoacyl-[acyl-carrier-protein] synthase II: fabF.
18) 3-Oxododecanoyl-[acp] <=> (3R)-3-Hydroxydodecanoyl-[acyl-carrier protein]. (3R)-3-Hydroxydodecanoyl-[acyl-carrier protein] + NADP+ <=> 3-Oxododecanoyl-[acp] + NADPH + H+ (R04964, EC 1.1.1.100). Catalysed by 3-oxoacyl-[acyl-carrier protein] reductase: GWP43_02015.
19) (3R)-3-Hydroxydodecanoyl-[acyl-carrier protein] <=> trans-Dodec-2-enoyl-[acp]. (3R)-3-Hydroxydodecanoyl-[acyl-carrier protein] <=> trans-Dodec-2-enoyl-[acp] + H2O (R04965, EC 4.2.1.59). Catalysed by 3-hydroxyacyl-[acyl-carrier-protein] dehydratase: GWP43_07770.
20) trans-Dodec-2-enoyl-[acp] <=> Dodecanoyl-[acyl-carrier protein]. Dodecanoyl-[acyl-carrier protein] + NAD+ <=> trans-Dodec-2-enoyl-[acp] + NADH + H+ (R04724, EC 1.3.1.9). Catalysed by enoyl-[acyl-carrier protein] reductase / trans-2-enoyl-CoA reductase (NAD+): GWP43_01560.
21) Dodecanoyl-[acyl-carrier protein] + Malonyl-[acyl-carrier protein] => 3-Oxotetradecanoyl-[acp]. Dodecanoyl-[acyl-carrier protein] + Malonyl-[acyl-carrier protein] <=> 3-Oxotetradecanoyl-[acp] + CO2 + Acyl-carrier protein (R04726, EC 2.3.1.179). Catalysed by 3-oxoacyl-[acyl-carrier-protein] synthase II: fabF.
22) 3-Oxotetradecanoyl-[acp] <=> (3R)-3-Hydroxytetradecanoyl-[acyl-carrier protein]. (3R)-3-Hydroxytetradecanoyl-[acyl-carrier protein] + NADP+ <=> 3-Oxotetradecanoyl-[acp] + NADPH + H+ (R04566, EC 1.1.1.100). Catalysed by 3-oxoacyl-[acyl-carrier protein] reductase: GWP43_02015.
23) (3R)-3-Hydroxytetradecanoyl-[acyl-carrier protein] <=> trans-Tetradec-2-enoyl-[acp]. (3R)-3-Hydroxytetradecanoyl-[acyl-carrier protein] <=> trans-Tetradec-2-enoyl-[acp] + H2O (R04568, EC 4.2.1.59). Catalysed by 3-hydroxyacyl-[acyl-carrier-protein] dehydratase: GWP43_07770.
24) trans-Tetradec-2-enoyl-[acp] <=> Tetradecanoyl-[acp]. Tetradecanoyl-[acp] + NAD+ <=> trans-Tetradec-2-enoyl-[acp] + NADH + H+ (R04966, EC 1.3.1.9). Catalysed by enoyl-[acyl-carrier protein] reductase / trans-2-enoyl-CoA reductase (NAD+): GWP43_01560.
25) Tetradecanoyl-[acp] + Malonyl-[acyl-carrier protein] => 3-Oxohexadecanoyl-[acp]. Tetradecanoyl-[acp] + Malonyl-[acyl-carrier protein] <=> 3-Oxohexadecanoyl-[acp] + CO2 + Acyl-carrier protein (R04968, EC 2.3.1.179). Catalysed by 3-oxoacyl-[acyl-carrier-protein] synthase II: fabF.
26) 3-Oxohexadecanoyl-[acp] <=> (3R)-3-Hydroxypalmitoyl-[acyl-carrier protein]. (3R)-3-Hydroxypalmitoyl-[acyl-carrier protein] + NADP+ <=> 3-Oxohexadecanoyl-[acp] + NADPH + H+ (R04543, EC 1.1.1.100). Catalysed by 3-oxoacyl-[acyl-carrier protein] reductase: GWP43_02015.
27) (3R)-3-Hydroxypalmitoyl-[acyl-carrier protein] <=> trans-Hexadec-2-enoyl-[acp]. (3R)-3-Hydroxypalmitoyl-[acyl-carrier protein] <=> trans-Hexadec-2-enoyl-[acp] + H2O (R04544, EC 4.2.1.59). Catalysed by 3-hydroxyacyl-[acyl-carrier-protein] dehydratase: GWP43_07770.
28) trans-Hexadec-2-enoyl-[acp] <=> Hexadecanoyl-[acp]. Hexadecanoyl-[acp] + NAD+ <=> trans-Hexadec-2-enoyl-[acp] + NADH + H+ (R04969, EC 1.3.1.9). Catalysed by enoyl-[acyl-carrier protein] reductase / trans-2-enoyl-CoA reductase (NAD+): GWP43_01560.

## Fatty acid biosynthesis, initiation (module M00082, partly present)
1) Acetyl-CoA <=> Malonyl-CoA. ATP + Acetyl-CoA + HCO3- <=> ADP + Orthophosphate + Malonyl-CoA (R00742, EC 6.4.1.2). Catalysed by acetyl-CoA carboxylase carboxyl transferase subunit alpha: GWP43_01540; acetyl-CoA carboxylase biotin carboxyl carrier protein: accB (GWP43_01555).
2) Malonyl-CoA => Malonyl-[acyl-carrier protein]. Malonyl-CoA + Acyl-carrier protein <=> CoA + Malonyl-[acyl-carrier protein] (R01626, EC 2.3.1.39). Catalysed by [acyl-carrier-protein] S-malonyltransferase: GWP43_02010.
3) From the substrate of step 1: Acetyl-CoA => Acetyl-[acyl-carrier protein]. Reaction R01624. No gene is listed for this step.
4) Acetyl-[acyl-carrier protein] + Malonyl-[acyl-carrier protein] => Acetoacetyl-[acp]. Reaction R04355 (fabF), as in step 1 of module M00083.
Alternative to steps 3-4: Acetyl-CoA + Malonyl-[acyl-carrier protein] => Acetoacetyl-[acp]. Acetyl-CoA + Malonyl-[acyl-carrier protein] <=> Acetoacetyl-[acp] + CoA + CO2 (R10707, EC 2.3.1.180). Catalysed by 3-oxoacyl-[acyl-carrier-protein] synthase III: GWP43_02005.

## Further reactions
Hexadecanoic acid => Palmitoyl-CoA. ATP + Hexadecanoic acid + CoA <=> AMP + Palmitoyl-CoA + Diphosphate (R01280, EC 6.2.1.3). Catalysed by long-chain-fatty-acid---CoA ligase: GWP43_08320, GWP43_09840, GWP43_10060, GWP43_11380.
Acyl-[acyl-carrier protein] + Malonyl-[acyl-carrier protein] => 3-Oxoacyl-[acyl-carrier protein]. Acyl-[acyl-carrier protein] + Malonyl-[acyl-carrier protein] <=> 3-Oxoacyl-[acyl-carrier protein] + CO2 + Acyl-carrier protein (R02768, EC 2.3.1.179). Catalysed by 3-oxoacyl-[acyl-carrier-protein] synthase II: fabF.
3-Oxoacyl-[acyl-carrier protein] <=> (3R)-3-Hydroxyacyl-[acyl-carrier protein]. (3R)-3-Hydroxyacyl-[acyl-carrier protein] + NADP+ <=> 3-Oxoacyl-[acyl-carrier protein] + NADPH + H+ (R02767, EC 1.1.1.100). Catalysed by 3-oxoacyl-[acyl-carrier protein] reductase: GWP43_02015.
(3R)-3-Hydroxyacyl-[acyl-carrier protein] <=> trans-2,3-Dehydroacyl-[acyl-carrier protein]. (3R)-3-Hydroxyacyl-[acyl-carrier protein] <=> trans-2,3-Dehydroacyl-[acyl-carrier protein] + H2O (R10208, EC 4.2.1.59). Catalysed by 3-hydroxyacyl-[acyl-carrier-protein] dehydratase: GWP43_07770.
trans-2,3-Dehydroacyl-[acyl-carrier protein] <=> Acyl-[acyl-carrier protein]. Acyl-[acyl-carrier protein] + NAD+ <=> trans-2,3-Dehydroacyl-[acyl-carrier protein] + NADH + H+ (R01403, EC 1.3.1.9). Catalysed by enoyl-[acyl-carrier protein] reductase / trans-2-enoyl-CoA reductase (NAD+): GWP43_01560.
Hexadecanoyl-[acp] + Malonyl-[acyl-carrier protein] => 3-Oxostearoyl-[acp]. Hexadecanoyl-[acp] + Malonyl-[acyl-carrier protein] <=> 3-Oxostearoyl-[acp] + Acyl-carrier protein + CO2 (R07762, EC 2.3.1.179). Catalysed by 3-oxoacyl-[acyl-carrier-protein] synthase II: fabF.
3-Oxostearoyl-[acp] <=> (3R)-3-Hydroxyoctadecanoyl-[acyl-carrier protein]. 3-Oxostearoyl-[acp] + NADPH + H+ <=> (3R)-3-Hydroxyoctadecanoyl-[acyl-carrier protein] + NADP+ (R07763, EC 1.1.1.100). Catalysed by 3-oxoacyl-[acyl-carrier protein] reductase: GWP43_02015.
(3R)-3-Hydroxyoctadecanoyl-[acyl-carrier protein] <=> (2E)-Octadecenoyl-[acp]. (3R)-3-Hydroxyoctadecanoyl-[acyl-carrier protein] <=> (2E)-Octadecenoyl-[acp] + H2O (R07764, EC 2.3.1.-, 4.2.1.-). Catalysed by 3-hydroxyacyl-[acyl-carrier-protein] dehydratase: GWP43_07770.
Long-chain fatty acid => Long-chain acyl-CoA. ATP + Long-chain fatty acid + CoA <=> AMP + Diphosphate + Long-chain acyl-CoA (R00390, EC 6.2.1.3). Catalysed by long-chain-fatty-acid---CoA ligase: GWP43_08320, GWP43_09840, GWP43_10060, GWP43_11380.

## Other genes on the map
acpP (GWP43_05020): acyl carrier protein [K02078]
acpP (GWP43_05175): acyl carrier protein [K02078]

## Modules complete in this genome
beta-Oxidation, acyl-CoA synthesis (M00086)
Fatty acid biosynthesis, elongation (M00083)
